A KEGG organism pathway
Organism: Dietzia cinnamea (Prokaryotes > Bacteria > Actinomycetota > Dietzia)
The steps and any description are KEGG's general ones. This genome's genes are matched to them by orthology.
Only part of this genome's gene assignments is listed here.

Reactions:
- 4-Hydroxy-2-oxopentanoate => Pyruvate + Acetaldehyde. Acetaldehyde + Pyruvate <=> 4-Hydroxy-2-oxopentanoate (R00750, EC 4.1.3.39). Catalysed by 4-hydroxy 2-oxovalerate aldolase: dmpG (VYL96_03185).

The pathway described above: Xylene degradation - Dietzia cinnamea
KEGG pathway dcd00622
Class: Metabolism > Xenobiotics biodegradation and metabolism
